Target: TRAPPC14
Organism: Homo sapiens
Evidence: text mining, prediction, high-throughput screens or automatic expansion of pathway diagrams; not curated as such by hand
Identifier: Q8WVR3
Protein name: Trafficking protein particle complex subunit 14

Text-mined or predicted regulation:
- Transcription factors without a cited paper, each regulates transcription of TRAPPC14: CEBPA, EGR1, ETS1, FOXA1, STAT1 [PAZAR, DoRothEA confidence D]; E2F4 [ARACNe-GTEx, PAZAR, DoRothEA confidence D]; GTF2B, SPI1 [ENCODE-proximal]; TFAP2C [JASPAR, PAZAR, DoRothEA confidence C]

Intercellular roles and location: intracellular